A KEGG organism pathway
Organism: Sulfurimonas lithotrophica (Prokaryotes > Bacteria > Campylobacterota > Sulfurimonas)
Projected from a reference pathway through KEGG orthologs, so not all of it need apply to this organism.

[Reactions]
* 3-Hydroxyanthranilate => Cinnavalininate. 2 3-Hydroxyanthranilate + 4 Oxygen <=> Cinnavalininate + 2 Superoxide + 2 Hydrogen peroxide + 2 H+ (R02670, EC 1.11.1.21). Catalysed by catalase-peroxidase: katG (FJR48_03350).
* 3-Indoleacetonitrile => Indole-3-acetate. 3-Indoleacetonitrile + 2 H2O <=> Indole-3-acetate + Ammonia (R03093, EC 3.5.5.1). Catalysed by nitrilase: FJR48_07870.

Name of this pathway: Tryptophan metabolism - Sulfurimonas lithotrophica
KEGG pathway sulg00380
Class: Metabolism > Amino acid metabolism
